MapMan bin: Photosynthesis > calvin cycle > phosphoglycerate kinase
Species: Beta vulgaris subsp. vulgaris
Database: MapMan bin assignment (MapMan store resource 534)
Identifier: 1.2.2
Parent bin: Photosynthesis > calvin cycle

Genes assigned to this bin (1):
- bv2_038200_ezcp
